L-tyrosine biosynthesis in Fusarium pseudoanthophilum

Class: Amino-acid biosynthesis. Proteins placed by automatic annotation (unreviewed entries).

Sub-pathway: (4-hydroxyphenyl)pyruvate from prephenate (NADP(+) route)
Step 1 of 1: prephenate dehydrogenase (NADP(+)) (EC 1.3.1.13). Genes: FPANT_6416 (A0A8H5P458)
  prephenate + NADP(+) = 3-(4-hydroxyphenyl)pyruvate + CO2 + NADPH [RHEA:21640]
